# Cell wall organisation > cell wall proteins > hydroxyproline-rich glycoprotein activities > arabinogalactan-protein activities

Organism: Quercus lobata
Source: MapMan bin assignment (PLAZA 5.0)

Cell wall organisation > cell wall proteins > hydroxyproline-rich glycoprotein activities > arabinogalactan-protein activities > classical arabinogalactan protein (12):
LOC115971987, LOC115967569, QL93p0107_0536, QL06p007247, QL01p022289, LOC115967570, LOC115993704, LOC115967571, QL07p044565, LOC115967572, QL08p056015, LOC115970024

Cell wall organisation > cell wall proteins > hydroxyproline-rich glycoprotein activities > arabinogalactan-protein activities > Fasciclin-type arabinogalactan protein (FLA) (28):
- LOC115950981 (fasciclin-like arabinogalactan protein 12)
- LOC115983712 (fasciclin-like arabinogalactan protein 12)
- LOC115983720 (fasciclin-like arabinogalactan protein 12)
- QL05p058720
- LOC115976436 (putative fasciclin-like arabinogalactan protein 20)
- LOC115988392 (fasciclin-like arabinogalactan protein 14)
- LOC115950082 (fasciclin-like arabinogalactan protein 12)
- LOC115988422 (fasciclin-like arabinogalactan protein 11)
- QL01p022815
- QL07p038122
- LOC115987956 (fasciclin-like arabinogalactan protein 12)
- FLA11 (FASCICLIN-like arabinogalactan-protein 11)
- LOC115988040 (fasciclin-like arabinogalactan protein 12)
- QL01p022751
- LOC115986357 (putative fasciclin-like arabinogalactan protein 20)
- LOC115972267 (fasciclin-like arabinogalactan protein 14)
- FLA13 (FASCICLIN-like arabinogalactan protein 13 precursor)
- LOC115988360 (fasciclin-like arabinogalactan protein 12)
- FLA1 (FASCICLIN-like arabinogalactan 1)
- LOC115952924 (fasciclin-like arabinogalactan protein 16)
- LOC115990797 (putative fasciclin-like arabinogalactan protein 20)
- LOC115953332 (fasciclin-like arabinogalactan protein 11)
- QL01p019065
- FLA2 (FASCICLIN-like arabinogalactan 2)
- FLA7 (FASCICLIN-like arabinoogalactan 7)
- FLA8 (FASCICLIN-like arabinogalactan protein 8)
- SOS5 (Fasciclin-like arabinogalactan family protein)
- LOC115983728 (fasciclin-like arabinogalactan protein 12)

Cell wall organisation > cell wall proteins > hydroxyproline-rich glycoprotein activities > arabinogalactan-protein activities > Xylogen-type arabinogalactan protein (XYP/XYLP) (10):
QL12p035988 QL01p008012 LOC115969476 LOC115994076 QL12p020989 LOC115994544 QL12p020991 LOC115982588 LOC115987455 LOC115949597

Cell wall organisation > cell wall proteins > hydroxyproline-rich glycoprotein activities > arabinogalactan-protein activities > arabinogalactan protein glycosylation (6):
- LOC115963671 (Galactosyltransferase family protein)
- LOC115974912 (hydroxyproline O-galactosyltransferase HPGT3-like)
- LOC115982966 (hydroxyproline O-galactosyltransferase GALT5-like)
- LOC115989709 (Galactosyltransferase family protein)
- QL02p031723
- QL09p011216

Identifier: 21.4.1.1
Parent bin: Cell wall organisation > cell wall proteins > hydroxyproline-rich glycoprotein activities
Child terms with annotated genes: Cell wall organisation > cell wall proteins > hydroxyproline-rich glycoprotein activities > arabinogalactan-protein activities > classical arabinogalactan protein (12); Cell wall organisation > cell wall proteins > hydroxyproline-rich glycoprotein activities > arabinogalactan-protein activities > Fasciclin-type arabinogalactan protein (FLA) (28); Cell wall organisation > cell wall proteins > hydroxyproline-rich glycoprotein activities > arabinogalactan-protein activities > Xylogen-type arabinogalactan protein (XYP/XYLP) (10); Cell wall organisation > cell wall proteins > hydroxyproline-rich glycoprotein activities > arabinogalactan-protein activities > arabinogalactan protein glycosylation (6)
